MapMan bin: Vesicle trafficking > post-Golgi trafficking > vesicle tethering > GARP/EARP complexes > component VPS52/POK
Species: Lolium perenne
Database: MapMan bin assignment (PLAZA 5.0)
Identifier: 22.3.4.8.2
Parent bin: Vesicle trafficking > post-Golgi trafficking > vesicle tethering > GARP/EARP complexes

Genes assigned to this bin (2):
- V3.Lp_chr1_0G8854
- V3.Lp_chr4_0G17650
